Organism: Amborella trichopoda
Source: MapMan bin assignment (PLAZA 5.0)

Pyridoxal kinase (1):
ATR0686G023

MapMan bin: Coenzyme metabolism > pyridoxalphosphate biosynthesis > salvage biosynthetic pathway
Identifier: 7.7.2
Parent bin: Coenzyme metabolism > pyridoxalphosphate biosynthesis
Child terms with annotated genes: Coenzyme metabolism > pyridoxalphosphate biosynthesis > salvage biosynthetic pathway > pyridoxal kinase (SNO1/SOS4) (1)
